Photobacterium_phosphoreum_S20_bc16_testmultiplegenomes (TheMEMOLab/SalmonMicrobialGenomeAtlas_SMGA): Valine, leucine and isoleucine biosynthesis
Organism: Photobacterium phosphoreum
11 reactions and 12 genes.
The model file names no subsystems; reactions are grouped by the subsystem or pathway that their identifiers have in BiGG, VMH, KEGG or MetaCyc, so a group may be only a fragment of its pathway.

1. 2R 3S 3 methylmalate NAD plus oxidoreductase (R_rxn00735), EC 1.1.1.85
   CO2 + NADH + 2-Oxobutanoate <=> NAD+ + D-erythro-3-Methylmalate  (cytosol)
   Genes: Photobacterium_phosphoreum_S20_bc16__testmultiplegenomes.RAST.CDS.1465

2. L Valine pyruvate aminotransferase (R_rxn00904), EC 2.6.1.66
   Pyruvate + L-Valine <=> L-Alanine + 3-Methyl-2-oxobutanoate  (cytosol)
   Genes: Photobacterium_phosphoreum_S20_bc16__testmultiplegenomes.RAST.CDS.1801

3. acetyl CoA 3 methyl 2 oxobutanoate C acetyltransferase thioester hydrolysing carboxymethyl forming (R_rxn00902), EC 2.3.3.13, 4.1.3.12
   H2O + Acetyl-CoA + 3-Methyl-2-oxobutanoate => H+ + CoA + 3-Carboxy-3-hydroxy-4-methylpentanoate  (cytosol)
   Genes: Photobacterium_phosphoreum_S20_bc16__testmultiplegenomes.RAST.CDS.1464

4. 2 Isopropylmalate hydro lyase (R_rxn02789), EC 4.2.1.33
   3-Carboxy-3-hydroxy-4-methylpentanoate <=> H2O + 2-Isopropylmaleate  (cytosol)
   Genes: Photobacterium_phosphoreum_S20_bc16__testmultiplegenomes.RAST.CDS.1467 or (Photobacterium_phosphoreum_S20_bc16__testmultiplegenomes.RAST.CDS.1467 and Photobacterium_phosphoreum_S20_bc16__testmultiplegenomes.RAST.CDS.1466) or Photobacterium_phosphoreum_S20_bc16__testmultiplegenomes.RAST.CDS.1466

5. 3 Isopropylmalate hydro lyase (R_rxn02811), EC 4.2.1.33
   3-Carboxy-2-hydroxy-4-methylpentanoate <=> H2O + 2-Isopropylmaleate  (cytosol)
   Genes: Photobacterium_phosphoreum_S20_bc16__testmultiplegenomes.RAST.CDS.1467 or (Photobacterium_phosphoreum_S20_bc16__testmultiplegenomes.RAST.CDS.1467 and Photobacterium_phosphoreum_S20_bc16__testmultiplegenomes.RAST.CDS.1466) or Photobacterium_phosphoreum_S20_bc16__testmultiplegenomes.RAST.CDS.1466

6. 3 Isopropylmalate NAD plus oxidoreductase (R_rxn03062), EC 1.1.1.85
   NAD+ + 3-Carboxy-2-hydroxy-4-methylpentanoate <=> H+ + NADH + 3-Carboxy-4-methyl-2-oxopentanoate  (cytosol)
   Genes: Photobacterium_phosphoreum_S20_bc16__testmultiplegenomes.RAST.CDS.1465

7. R01652 (R_rxn01208)
   H+ + 3-Carboxy-4-methyl-2-oxopentanoate => CO2 + 4-Methyl-2-oxopentanoate  (cytosol)
   Genes: unknown gene

8. 2 3 Dihydroxy 3 methylbutanoate NADP plus oxidoreductase isomerizing (R_rxn03068), EC 1.1.1.86
   NADP+ + (R)-2,3-Dihydroxy-3-methylbutanoate <=> H+ + NADPH + 2-Oxo-3-hydroxyisovalerate  (cytosol)
   Genes: Photobacterium_phosphoreum_S20_bc16__testmultiplegenomes.RAST.CDS.1816

9. 2 3 Dihydroxy 3 methylpentanoate NADP plus oxidoreductase isomerizing (R_rxn03435), EC 1.1.1.86
   NADP+ + (R)-2,3-Dihydroxy-3-methylpentanoate <=> H+ + NADPH + (R)-3-Hydroxy-3-methyl-2-oxopentanoate  (cytosol)
   Genes: Photobacterium_phosphoreum_S20_bc16__testmultiplegenomes.RAST.CDS.1816

10. 2 3 Dihydroxy 3 methylpentanoate hydro lyase (R_rxn03437), EC 4.2.1.9
   (R)-2,3-Dihydroxy-3-methylpentanoate => H2O + (S)-3-Methyl-2-oxopentanoate  (cytosol)
   Genes: Photobacterium_phosphoreum_S20_bc16__testmultiplegenomes.RAST.CDS.1760

11. pyruvate 2 oxobutanoate acetaldehydetransferase decarboxylating (R_rxn08043), EC 2.2.1.6
   H+ + Pyruvate + 2-Oxobutanoate => CO2 + (S)-2-Aceto-2-hydroxybutanoate  (cytosol)
   Genes: Photobacterium_phosphoreum_S20_bc16__testmultiplegenomes.RAST.CDS.2981 or (Photobacterium_phosphoreum_S20_bc16__testmultiplegenomes.RAST.CDS.1461 or Photobacterium_phosphoreum_S20_bc16__testmultiplegenomes.RAST.CDS.1757) or (Photobacterium_phosphoreum_S20_bc16__testmultiplegenomes.RAST.CDS.1460 or Photobacterium_phosphoreum_S20_bc16__testmultiplegenomes.RAST.CDS.1758)

Genes: Photobacterium_phosphoreum_S20_bc16__testmultiplegenomes.RAST.CDS.1465, Photobacterium_phosphoreum_S20_bc16__testmultiplegenomes.RAST.CDS.1464, Photobacterium_phosphoreum_S20_bc16__testmultiplegenomes.RAST.CDS.1801, Photobacterium_phosphoreum_S20_bc16__testmultiplegenomes.RAST.CDS.1467, Photobacterium_phosphoreum_S20_bc16__testmultiplegenomes.RAST.CDS.1466, Photobacterium_phosphoreum_S20_bc16__testmultiplegenomes.RAST.CDS.1816, Photobacterium_phosphoreum_S20_bc16__testmultiplegenomes.RAST.CDS.1760, Photobacterium_phosphoreum_S20_bc16__testmultiplegenomes.RAST.CDS.2981, Photobacterium_phosphoreum_S20_bc16__testmultiplegenomes.RAST.CDS.1461, Photobacterium_phosphoreum_S20_bc16__testmultiplegenomes.RAST.CDS.1757, Photobacterium_phosphoreum_S20_bc16__testmultiplegenomes.RAST.CDS.1460, Photobacterium_phosphoreum_S20_bc16__testmultiplegenomes.RAST.CDS.1758